siroheme biosynthesis

Organism: Musa balbisiana
Source: MbalbisianaCyc enzyme list, placed on PMN pathways by enzyme name (computationally predicted pathway/genome database)

Reactions in order:
1. S-adenosyl-L-methionine + uroporphyrinogen-III => H+ + S-adenosyl-L-homocysteine + precorrin-1 (EC 2.1.1.107; UROPORIIIMETHYLTRANSA-RXN)
   enzyme: S-adenosyl-L-methionine:uroporphyrinogen-III C-methyltransferase, encoded by ITC1587_BCHR6_G17638
2. S-adenosyl-L-methionine + precorrin-1 => S-adenosyl-L-homocysteine + precorrin-2 (EC 2.1.1.107; RXN-8675)
   enzyme: S-adenosyl-L-methionine:precorrin-1 C-methyltransferase, encoded by ITC1587_BCHR6_G17638
3. precorrin-2 + NAD+ => 2 H+ + sirohydrochlorin + NADH (EC 1.3.1.76; DIMETHUROPORDEHYDROG-RXN)
   no enzyme is linked to this step in the database
4. sirohydrochlorin + Fe2+ => 2 H+ + siroheme (EC 4.99.1.4; SIROHEME-FERROCHELAT-RXN)
   enzyme: sirohydrochlorin ferrochelatase, encoded by ITC1587_BCHR10_G31190, ITC1587_BCHR7_G19552

Genes (3): ITC1587_BCHR6_G17638, ITC1587_BCHR10_G31190, ITC1587_BCHR7_G19552

Identifier: PWY-5194
Pathway class: Porphyrin Compound Biosynthesis
Linked pathways: uroporphyrinogen-III -> tetrapyrrole biosynthesis I (from glutamate)
Evidence in the reference record: experimental

Summary (from the reference record of this pathway):
General background: Siroheme is an iron-containing isobacteriochlorin, a modified tetrapyrrole similar in structure to both heme and chlorophyll that was discovered in 1973 [PMID 4583265]. Siroheme is covalently coupled to an iron-sulfur cluster ([FeS]) to form an electronically integrated metallo-cofactor for delivering electrons to substrate. Siroheme biosynthesis starts by the same route as other tetrapyrroles (see tetrapyrrole biosynthesis I (from glutamate)) and branches out on the intermediate uroporphyrinogen-III. Methylation of uroporphyrinogen-III directs it toward siroheme biosynthesis (this pathway), a heme-like prosthetic group that is found in only two but indispensable plant enzymes, sulfite and nitrite reductases [PMID 9006913]. On the other side decarboxylation of uroporphyrinogen-III results in chlorophyllide a biosynthesis I (aerobic, light-dependent) [PMID 14633982] and/or heme biosynthesis II (anaerobic) [PMID 17416636]. About the pathway: For siroheme synthesis, methylation occurs at positions 2 and 7, forming dihydrosirohydrochlorin (also known as precorrin-2) [PMID 8953249] [PMID 9006913]. The enzyme that catalyzes this reaction(s), uroporphyrin III methyltransferase, requires S-adenosyl-L-methionine as a methyl donor, and has been located in the chloroplast which coincides with the localization of other tetrapyrrole biosynthetic enzymes as well as sulfite and nitrite reductase, for which siroheme constitutes a prosthetic group. For instance, through nitrate metabolism many diverse responses at the mRNA level in Arabidopsis thaliana have been demonstrated to occur that involve various enzymes of essential metabolic and signaling pathways [PMID 10948265]. In contrast to the trifunctional counterpart enzyme in bacteria the corresponding steps in plants are catalyzed by single enzymes [PMID 9006913]. The second step of the three step pathway to siroheme, the oxidation of precorrin-2 to sirohydrochlorin is catalyzed by precorrin-2 dehydrogenase, an enzyme that has not yet been characterized in plants. The final step, the chalation of ferrous iron to sirohydrochlorin forming siroheme is catalyzed by sirohydrochlorin ferrochelatase possessing an integral Fe-S center which has been discussed as indication to the close association with the metabolism of sulfur and iron [PMID 15545265].
